MDP0000324166 targets
Malus domestica, PlantRegMap

Method: promoter scan with the factor's binding motif, no further support

Genes with the motif in their promoter (1943):
MDP0000011994 MDP0000022760 MDP0000029783 MDP0000040235 MDP0000040255 MDP0000044099 MDP0000052541 MDP0000065495 MDP0000084546 MDP0000088633 MDP0000089512 MDP0000091664 MDP0000118766 MDP0000118944 MDP0000119031 MDP0000119037 MDP0000119199 MDP0000119229 MDP0000119344 MDP0000119458 MDP0000119779 MDP0000119812 MDP0000119813 MDP0000120260 MDP0000120467
MDP0000120498 MDP0000120548 MDP0000120671 MDP0000120904 MDP0000121607 MDP0000121615 MDP0000121830 MDP0000122126 MDP0000122215 MDP0000122216 MDP0000122451 MDP0000122592 MDP0000123472 MDP0000123573 MDP0000123626 MDP0000123646 MDP0000123665 MDP0000123667 MDP0000123745 MDP0000123768 MDP0000123797 MDP0000124047 MDP0000124063 MDP0000124069 MDP0000124271
MDP0000124449 MDP0000124500 MDP0000124517 MDP0000124554 MDP0000124654 MDP0000124820 MDP0000124959 MDP0000125000 MDP0000125138 MDP0000125236 MDP0000125390 MDP0000125457 MDP0000125777 MDP0000125963 MDP0000126462 MDP0000126493 MDP0000126710 MDP0000126892 MDP0000126983 MDP0000127005 MDP0000127305 MDP0000127334 MDP0000127365 MDP0000127373 MDP0000127426
MDP0000127468 MDP0000127922 MDP0000127923 MDP0000128008 MDP0000128201 MDP0000128674 MDP0000128910 MDP0000128935 MDP0000129112 MDP0000129144 MDP0000129243 MDP0000129460 MDP0000129590 MDP0000129619 MDP0000129641 MDP0000129809 MDP0000129983 MDP0000130036 MDP0000130133 MDP0000130635 MDP0000130706 MDP0000131143 MDP0000131205 MDP0000131531 MDP0000131544
MDP0000131548 MDP0000131577 MDP0000132034 MDP0000132167 MDP0000132348 MDP0000132373 MDP0000132524 MDP0000132766 MDP0000132788 MDP0000132875 MDP0000133059 MDP0000133188 MDP0000133228 MDP0000133416 MDP0000133621 MDP0000133656 MDP0000134211 MDP0000134273 MDP0000134346 MDP0000134379 MDP0000134418 MDP0000135301 MDP0000135634 MDP0000135662 MDP0000135672
MDP0000135842 MDP0000135937 MDP0000136087 MDP0000136290 MDP0000136500 MDP0000136557 MDP0000136650 MDP0000136799 MDP0000136877 MDP0000137035 MDP0000137958 MDP0000137959 MDP0000137964 MDP0000137984 MDP0000138076 MDP0000138502 MDP0000138692 MDP0000138887 MDP0000139021 MDP0000139194 MDP0000139509 MDP0000139529 MDP0000139607 MDP0000139629 MDP0000139683
MDP0000139731 MDP0000139947 MDP0000140568 MDP0000140621 MDP0000140655 MDP0000140721 MDP0000140942 MDP0000141043 MDP0000141390 MDP0000141484 MDP0000141524 MDP0000141773 MDP0000141815 MDP0000142243 MDP0000142419 MDP0000143092 MDP0000143502 MDP0000143779 MDP0000143860 MDP0000143956 MDP0000144186 MDP0000144235 MDP0000144236 MDP0000144307 MDP0000144597
MDP0000144617 MDP0000144642 MDP0000144694 MDP0000144792 MDP0000144793 MDP0000144874 MDP0000145046 MDP0000145065 MDP0000145180 MDP0000145246 MDP0000145321 MDP0000145401 MDP0000145425 MDP0000145436 MDP0000145724 MDP0000145985 MDP0000146517 MDP0000146914 MDP0000147219 MDP0000147309 MDP0000147419 MDP0000147428 MDP0000147468 MDP0000147499 MDP0000147640
MDP0000147702 MDP0000147858 MDP0000147906 MDP0000147936 MDP0000147988 MDP0000148000 MDP0000148159 MDP0000148170 MDP0000148312 MDP0000148449 MDP0000148555 MDP0000148571 MDP0000148633 MDP0000148685 MDP0000148788 MDP0000148807 MDP0000148857 MDP0000149123 MDP0000149233 MDP0000149366 MDP0000149513 MDP0000149764 MDP0000149890 MDP0000149950 MDP0000150049
MDP0000150310 MDP0000150458 MDP0000150480 MDP0000150520 MDP0000150525 MDP0000150726 MDP0000150757 MDP0000150783 MDP0000150929 MDP0000151000 MDP0000151030 MDP0000151152 MDP0000151474 MDP0000151522 MDP0000151904 MDP0000151962 MDP0000151981 MDP0000152681 MDP0000152780 MDP0000153096 MDP0000153227 MDP0000153375 MDP0000153381 MDP0000153587 MDP0000153866
MDP0000153883 MDP0000155009 MDP0000155018 MDP0000155206 MDP0000155416 MDP0000155522 MDP0000155799 MDP0000156343 MDP0000156441 MDP0000156530 MDP0000156620 MDP0000156710 MDP0000156783 MDP0000157111 MDP0000157247 MDP0000157560 MDP0000157686 MDP0000158037 MDP0000158057 MDP0000158678 MDP0000158931 MDP0000158955 MDP0000159228 MDP0000159550 MDP0000159600
MDP0000159620 MDP0000159741 MDP0000159774 MDP0000160102 MDP0000160185 MDP0000160197 MDP0000160725 MDP0000160747 MDP0000160880 MDP0000161157 MDP0000161200 MDP0000161241 MDP0000161314 MDP0000161383 MDP0000161510 MDP0000161542 MDP0000161624 MDP0000161957 MDP0000161977 MDP0000162018 MDP0000162103 MDP0000162143 MDP0000162566 MDP0000162584 MDP0000162592
MDP0000163217 MDP0000163330 MDP0000163335 MDP0000163411 MDP0000163412 MDP0000163558 MDP0000163793 MDP0000163838 MDP0000163856 MDP0000163886 MDP0000163903 MDP0000163979 MDP0000164165 MDP0000164386 MDP0000164414 MDP0000164521 MDP0000164767 MDP0000164799 MDP0000165000 MDP0000165172 MDP0000165356 MDP0000165386 MDP0000165444 MDP0000165836 MDP0000165867
MDP0000166097 MDP0000166123 MDP0000166309 MDP0000166316 MDP0000166365 MDP0000166644 MDP0000167289 MDP0000167489 MDP0000167580 MDP0000167630 MDP0000167910 MDP0000168287 MDP0000168302 MDP0000168626 MDP0000168682 MDP0000168683 MDP0000168714 MDP0000168839 MDP0000168904 MDP0000168919 MDP0000169646 MDP0000169820 MDP0000169843 MDP0000169869 MDP0000169903
MDP0000169985 MDP0000169989 MDP0000170091 MDP0000170290 MDP0000170394 MDP0000170403 MDP0000170512 MDP0000170906 MDP0000171022 MDP0000171095 MDP0000171142 MDP0000171154 MDP0000171197 MDP0000171531 MDP0000171532 MDP0000171646 MDP0000171708 MDP0000171928 MDP0000171929 MDP0000171942 MDP0000172287 MDP0000172461 MDP0000172542 MDP0000172696 MDP0000173002
MDP0000173145 MDP0000173368 MDP0000173476 MDP0000174187 MDP0000174316 MDP0000174356 MDP0000174411 MDP0000174412 MDP0000174496 MDP0000174750 MDP0000174925 MDP0000174930 MDP0000175085 MDP0000175097 MDP0000175328 MDP0000175404 MDP0000175799 MDP0000176042 MDP0000176219 MDP0000176369 MDP0000176510 MDP0000176741 MDP0000176844 MDP0000176923 MDP0000177051
MDP0000177114 MDP0000177248 MDP0000177377 MDP0000177744 MDP0000178171 MDP0000178408 MDP0000178548 MDP0000178719 MDP0000179009 MDP0000179033 MDP0000179082 MDP0000179163 MDP0000179224 MDP0000179253 MDP0000179620 MDP0000179659 MDP0000180300 MDP0000180421 MDP0000180570 MDP0000180684 MDP0000180709 MDP0000181143 MDP0000181203 MDP0000181379 MDP0000181544
MDP0000181559 MDP0000181566 MDP0000181635 MDP0000181661 MDP0000181884 MDP0000181936 MDP0000182058 MDP0000182077 MDP0000182402 MDP0000182437 MDP0000182631 MDP0000182815 MDP0000183227 MDP0000183327 MDP0000183405 MDP0000183494 MDP0000183558 MDP0000184052 MDP0000184420 MDP0000184581 MDP0000184736 MDP0000184743 MDP0000184978 MDP0000185225 MDP0000185315
MDP0000185342 MDP0000185430 MDP0000185881 MDP0000186495 MDP0000186640 MDP0000186641 MDP0000186701 MDP0000186857 MDP0000186964 MDP0000187147 MDP0000187224 MDP0000187308 MDP0000187339 MDP0000187349 MDP0000187739 MDP0000188004 MDP0000188450 MDP0000188788 MDP0000188906 MDP0000189008 MDP0000189366 MDP0000189482 MDP0000189681 MDP0000189869 MDP0000189928
MDP0000190050 MDP0000190071 MDP0000190194 MDP0000190269 MDP0000190310 MDP0000190587 MDP0000191423 MDP0000191486 MDP0000191557 MDP0000191661 MDP0000191667 MDP0000191710 MDP0000191737 MDP0000191865 MDP0000191912 MDP0000191938 MDP0000192427 MDP0000193011 MDP0000193012 MDP0000193098 MDP0000193151 MDP0000193172 MDP0000193532 MDP0000193702 MDP0000194141
MDP0000194224 MDP0000194261 MDP0000194296 MDP0000194690 MDP0000195046 MDP0000195702 MDP0000195743 MDP0000195871 MDP0000195879 MDP0000195885 MDP0000196026 MDP0000196070 MDP0000196102 MDP0000196125 MDP0000196373 MDP0000196435 MDP0000196513 MDP0000197200 MDP0000197375 MDP0000197509 MDP0000197702 MDP0000197707 MDP0000197894 MDP0000197943 MDP0000197971
MDP0000198103 MDP0000198227 MDP0000198410 MDP0000198736 MDP0000199034 MDP0000199184 MDP0000199234 MDP0000199242 MDP0000199349 MDP0000199370 MDP0000199499 MDP0000199621 MDP0000199622 MDP0000199819 MDP0000199864 MDP0000200105 MDP0000200139 MDP0000200376 MDP0000200603 MDP0000200614 MDP0000200636 MDP0000200809 MDP0000201011 MDP0000201048 MDP0000201089
MDP0000201518 MDP0000201554 MDP0000201632 MDP0000202155 MDP0000202781 MDP0000202835 MDP0000202841 MDP0000202879 MDP0000203278 MDP0000203695 MDP0000203888 MDP0000203999 MDP0000204127 MDP0000204137 MDP0000204278 MDP0000204342 MDP0000204375 MDP0000204385 MDP0000204470 MDP0000204643 MDP0000204755 MDP0000205035 MDP0000205145 MDP0000205224 MDP0000205226
MDP0000205574 MDP0000206009 MDP0000206232 MDP0000206503 MDP0000206529 MDP0000206559 MDP0000206618 MDP0000206714 MDP0000206784 MDP0000206791 MDP0000207348 MDP0000207745 MDP0000207762 MDP0000207814 MDP0000208044 MDP0000208332 MDP0000208497 MDP0000208601 MDP0000208913 MDP0000209148 MDP0000209438 MDP0000209512 MDP0000209819 MDP0000209944 MDP0000210007
MDP0000210317 MDP0000210391 MDP0000210494 MDP0000210510 MDP0000210751 MDP0000211023 MDP0000211241 MDP0000211254 MDP0000211426 MDP0000211560 MDP0000211636 MDP0000211773 MDP0000211848 MDP0000211968 MDP0000212359 MDP0000212366 MDP0000212684 MDP0000213014 MDP0000213188 MDP0000213280 MDP0000213440 MDP0000213555 MDP0000213588 MDP0000213926 MDP0000214002
MDP0000214111 MDP0000214139 MDP0000214159 MDP0000214408 MDP0000214450 MDP0000214472 MDP0000214574 MDP0000214729 MDP0000214919 MDP0000215528 MDP0000215904 MDP0000215925 MDP0000215991 MDP0000216428 MDP0000216667 MDP0000216679 MDP0000216825 MDP0000217331 MDP0000217355 MDP0000217443 MDP0000217510 MDP0000217567 MDP0000217850 MDP0000218136 MDP0000218380
MDP0000218971 MDP0000219269 MDP0000219593 MDP0000219600 MDP0000219975 MDP0000219984 MDP0000220168 MDP0000220328 MDP0000220430 MDP0000220501 MDP0000220506 MDP0000220549 MDP0000220893 MDP0000221045 MDP0000221126 MDP0000221147 MDP0000221357 MDP0000221379 MDP0000221502 MDP0000221887 MDP0000221966 MDP0000222004 MDP0000222253 MDP0000222279 MDP0000222367
MDP0000222717 MDP0000222909 MDP0000223172 MDP0000223383 MDP0000223480 MDP0000223639 MDP0000223650 MDP0000224263 MDP0000224389 MDP0000224557 MDP0000224566 MDP0000224586 MDP0000224875 MDP0000225264 MDP0000225299 MDP0000225463 MDP0000225492 MDP0000225543 MDP0000225544 MDP0000225563 MDP0000225578 MDP0000225620 MDP0000225942 MDP0000226075 MDP0000226291
MDP0000226651 MDP0000226678 MDP0000226971 MDP0000227084 MDP0000227289 MDP0000227501 MDP0000228084 MDP0000228138 MDP0000228139 MDP0000228148 MDP0000228255 MDP0000228282 MDP0000228328 MDP0000228329 MDP0000228719 MDP0000228831 MDP0000228983 MDP0000229078 MDP0000229638 MDP0000229807 MDP0000230093 MDP0000230263 MDP0000230305 MDP0000230315 MDP0000230402
MDP0000230506 MDP0000230611 MDP0000230768 MDP0000230802 MDP0000230913 MDP0000230933 MDP0000231031 MDP0000231093 MDP0000231121 MDP0000231156 MDP0000231173 MDP0000231298 MDP0000231868 MDP0000232008 MDP0000232105 MDP0000232494 MDP0000232535 MDP0000232774 MDP0000232788 MDP0000232797 MDP0000233214 MDP0000233248 MDP0000233389 MDP0000233581 MDP0000233708
MDP0000233843 MDP0000233919 MDP0000233926 MDP0000233948 MDP0000233982 MDP0000234244 MDP0000234464 MDP0000234561 MDP0000234595 MDP0000234805 MDP0000234913 MDP0000235028 MDP0000235112 MDP0000235119 MDP0000235570 MDP0000235663 MDP0000235722 MDP0000235957 MDP0000236157 MDP0000236327 MDP0000236542 MDP0000236577 MDP0000236750 MDP0000236962 MDP0000237393
MDP0000237846 MDP0000238819 MDP0000238884 MDP0000238941 MDP0000238953 MDP0000239006 MDP0000239070 MDP0000239214 MDP0000239330 MDP0000239354 MDP0000239443 MDP0000239614 MDP0000239624 MDP0000239746 MDP0000239796 MDP0000239810 MDP0000239811 MDP0000240256 MDP0000240340 MDP0000240561 MDP0000240631 MDP0000240751 MDP0000240781 MDP0000241518 MDP0000241681
MDP0000241690 MDP0000241790 MDP0000241913 MDP0000242079 MDP0000242401 MDP0000242498 MDP0000242529 MDP0000242582 MDP0000242612 MDP0000242635 MDP0000242744 MDP0000242755 MDP0000242794 MDP0000242810 MDP0000242986 MDP0000242989 MDP0000243807 MDP0000244493 MDP0000244806 MDP0000245000 MDP0000245446 MDP0000245483 MDP0000245516 MDP0000245544 MDP0000245548
MDP0000245640 MDP0000245808 MDP0000246182 MDP0000246192 MDP0000246345 MDP0000246568 MDP0000246646 MDP0000246856 MDP0000246967 MDP0000247000 MDP0000247130 MDP0000247316 MDP0000247420 MDP0000247502 MDP0000247594 MDP0000247729 MDP0000248043 MDP0000248098 MDP0000248422 MDP0000248759 MDP0000248778 MDP0000249006 MDP0000249060 MDP0000249184 MDP0000249472
MDP0000250382 MDP0000250518 MDP0000250667 MDP0000250833 MDP0000251173 MDP0000251174 MDP0000251180 MDP0000251187 MDP0000251434 MDP0000251516 MDP0000251569 MDP0000251689 MDP0000251755 MDP0000251925 MDP0000252050 MDP0000252092 MDP0000252251 MDP0000252854 MDP0000252895 MDP0000252999 MDP0000253149 MDP0000253160 MDP0000253348 MDP0000253486 MDP0000253499
MDP0000254078 MDP0000254143 MDP0000254198 MDP0000254258 MDP0000254467 MDP0000254476 MDP0000254826 MDP0000254936 MDP0000254958 MDP0000255154 MDP0000255174 MDP0000255408 MDP0000255559 MDP0000256052 MDP0000256199 MDP0000256282 MDP0000256464 MDP0000256775 MDP0000256819 MDP0000256960 MDP0000256998 MDP0000257107 MDP0000257116 MDP0000257180 MDP0000257184
MDP0000257194 MDP0000257227 MDP0000257258 MDP0000257452 MDP0000258110 MDP0000258440 MDP0000258566 MDP0000258585 MDP0000258604 MDP0000258793 MDP0000259153 MDP0000259231 MDP0000259254 MDP0000259265 MDP0000259272 MDP0000259296 MDP0000259421 MDP0000259584 MDP0000259643 MDP0000259773 MDP0000259830 MDP0000259950 MDP0000260303 MDP0000260361 MDP0000260404
MDP0000260553 MDP0000260557 MDP0000260590 MDP0000260800 MDP0000260850 MDP0000261082 MDP0000261133 MDP0000261239 MDP0000261286 MDP0000261476 MDP0000261590 MDP0000261710 MDP0000261711 MDP0000261744 MDP0000262019 MDP0000262337 MDP0000262449 MDP0000262555 MDP0000262768 MDP0000262852 MDP0000263004 MDP0000263022 MDP0000263035 MDP0000263099 MDP0000263148
MDP0000263495 MDP0000263575 MDP0000264063 MDP0000264098 MDP0000264271 MDP0000264835 MDP0000264898 MDP0000265024 MDP0000265033 MDP0000265081 MDP0000265616 MDP0000265800 MDP0000265810 MDP0000265930 MDP0000266042 MDP0000266451 MDP0000266649 MDP0000267175 MDP0000267249 MDP0000267643 MDP0000267787 MDP0000267827 MDP0000267875 MDP0000268322 MDP0000268468
MDP0000268475 MDP0000268730 MDP0000268795 MDP0000268993 MDP0000269033 MDP0000269105 MDP0000269361 MDP0000269861 MDP0000269869 MDP0000270094 MDP0000270108 MDP0000270251 MDP0000270330 MDP0000270365 MDP0000271180 MDP0000271245 MDP0000271277 MDP0000271785 MDP0000271818 MDP0000271981 MDP0000272268 MDP0000272838 MDP0000272874 MDP0000272880 MDP0000273101
MDP0000273432 MDP0000273754 MDP0000273872 MDP0000273960 MDP0000274319 MDP0000274634 MDP0000274635 MDP0000274967 MDP0000274983 MDP0000275110 MDP0000275309 MDP0000275507 MDP0000275757 MDP0000276016 MDP0000276021 MDP0000276272 MDP0000276358 MDP0000276517 MDP0000276536 MDP0000276548 MDP0000276807 MDP0000276939 MDP0000276976 MDP0000277069 MDP0000277077
MDP0000277215 MDP0000277235 MDP0000277383 MDP0000277463 MDP0000277499 MDP0000277513 MDP0000277651 MDP0000277815 MDP0000277883 MDP0000278275 MDP0000278403 MDP0000278630 MDP0000278793 MDP0000279048 MDP0000279690 MDP0000279713 MDP0000279991 MDP0000280149 MDP0000280415 MDP0000280733 MDP0000280929 MDP0000280952 MDP0000281146 MDP0000281156 MDP0000281414
MDP0000281540 MDP0000282029 MDP0000282414 MDP0000282574 MDP0000282696 MDP0000282761 MDP0000282863 MDP0000282918 MDP0000283097 MDP0000283213 MDP0000283389 MDP0000283697 MDP0000283755 MDP0000284023 MDP0000284119 MDP0000285046 MDP0000285209 MDP0000285888 MDP0000286000 MDP0000286038 MDP0000286125 MDP0000286321 MDP0000286498 MDP0000286751 MDP0000286857
MDP0000286908 MDP0000287433 MDP0000287509 MDP0000287923 MDP0000288025 MDP0000288160 MDP0000288267 MDP0000288393 MDP0000288445 MDP0000288446 MDP0000288452 MDP0000288540 MDP0000288921 MDP0000288985 MDP0000289259 MDP0000289383 MDP0000289488 MDP0000289536 MDP0000289651 MDP0000289750 MDP0000289905 MDP0000289945 MDP0000289950 MDP0000290189 MDP0000290336
MDP0000290381 MDP0000290496 MDP0000290630 MDP0000290747 MDP0000290853 MDP0000290990 MDP0000291049 MDP0000291419 MDP0000291488 MDP0000291544 MDP0000291591 MDP0000291733 MDP0000292018 MDP0000292279 MDP0000292682 MDP0000292776 MDP0000292954 MDP0000292968 MDP0000293071 MDP0000293072 MDP0000293134 MDP0000293232 MDP0000293263 MDP0000293295 MDP0000293312
MDP0000293745 MDP0000294105 MDP0000294210 MDP0000294222 MDP0000294224 MDP0000294382 MDP0000294430 MDP0000294628 MDP0000294648 MDP0000294856 MDP0000294967 MDP0000294971 MDP0000295350 MDP0000295593 MDP0000295683 MDP0000295839 MDP0000296334 MDP0000296343 MDP0000296399 MDP0000296432 MDP0000296466 MDP0000296569 MDP0000296741 MDP0000296744 MDP0000296927
MDP0000297031 MDP0000297301 MDP0000297567 MDP0000297664 MDP0000297681 MDP0000297705 MDP0000297764 MDP0000297855 MDP0000298259 MDP0000298670 MDP0000298722 MDP0000298767 MDP0000299040 MDP0000299256 MDP0000299310 MDP0000299496 MDP0000299506 MDP0000299633 MDP0000300083 MDP0000300218 MDP0000300249 MDP0000300317 MDP0000300384 MDP0000300408 MDP0000300596
MDP0000300883 MDP0000300940 MDP0000300987 MDP0000301405 MDP0000301545 MDP0000301546 MDP0000301580 MDP0000301727 MDP0000301787 MDP0000301956 MDP0000301992 MDP0000302221 MDP0000302267 MDP0000302320 MDP0000302681 MDP0000302770 MDP0000302776 MDP0000303446 MDP0000303509 MDP0000303786 MDP0000303802 MDP0000303986 MDP0000304104 MDP0000304728 MDP0000305229
MDP0000305372 MDP0000305834 MDP0000306131 MDP0000306285 MDP0000306758 MDP0000306850 MDP0000306867 MDP0000307080 MDP0000307410 MDP0000307429 MDP0000307438 MDP0000307527 MDP0000307531 MDP0000307685 MDP0000307704 MDP0000307738 MDP0000308112 MDP0000308138 MDP0000308206 MDP0000308670 MDP0000308798 MDP0000308990 MDP0000309093 MDP0000309160 MDP0000309375
MDP0000309999 MDP0000310177 MDP0000310196 MDP0000310220 MDP0000310376 MDP0000310641 MDP0000310686 MDP0000310835 MDP0000311023 MDP0000311458 MDP0000311469 MDP0000311486 MDP0000311614 MDP0000311788 MDP0000312017 MDP0000312093 MDP0000312270 MDP0000312316 MDP0000312564 MDP0000312565 MDP0000312998 MDP0000313305 MDP0000313533 MDP0000314111 MDP0000314192
MDP0000314241 MDP0000314474 MDP0000314536 MDP0000314656 MDP0000314765 MDP0000315158 MDP0000315175 MDP0000315192 MDP0000315388 MDP0000315537 MDP0000315565 MDP0000315837 MDP0000316135 MDP0000316281 MDP0000316482 MDP0000316714 MDP0000317051 MDP0000317143 MDP0000317163 MDP0000317408 MDP0000317820 MDP0000317932 MDP0000317971 MDP0000318127 MDP0000318219
MDP0000318229 MDP0000318256 MDP0000318452 MDP0000318586 MDP0000318588 MDP0000318763 MDP0000318876 MDP0000318992 MDP0000319111 MDP0000319120 MDP0000319192 MDP0000319258 MDP0000319342 MDP0000319456 MDP0000319519 MDP0000319696 MDP0000319854 MDP0000319960 MDP0000320284 MDP0000320315 MDP0000320448 MDP0000320783 MDP0000320789 MDP0000320910 MDP0000320943
MDP0000321042 MDP0000321061 MDP0000321233 MDP0000321372 MDP0000321447 MDP0000321798 MDP0000321888 MDP0000322229 MDP0000322318 MDP0000322619 MDP0000322698 MDP0000323076 MDP0000323604 MDP0000324718 MDP0000324726 MDP0000325078 MDP0000326390 MDP0000328000 MDP0000329104 MDP0000329597 MDP0000330281 MDP0000330526 MDP0000330738 MDP0000331149 MDP0000331376
MDP0000332786 MDP0000333187 MDP0000333373 MDP0000334293 MDP0000334395 MDP0000334396 MDP0000334454 MDP0000335205 MDP0000335839 MDP0000335906 MDP0000336499 MDP0000336545 MDP0000337560 MDP0000337624 MDP0000338826 MDP0000339433 MDP0000339998 MDP0000340416 MDP0000341008 MDP0000341345 MDP0000341496 MDP0000342592 MDP0000343281 MDP0000343876 MDP0000344729
MDP0000345053 MDP0000345084 MDP0000345515 MDP0000345995 MDP0000346170 MDP0000346969 MDP0000347368 MDP0000347416 MDP0000347796 MDP0000347839 MDP0000348107 MDP0000349326 MDP0000349671 MDP0000350292 MDP0000350845 MDP0000351033 MDP0000351098 MDP0000351855 MDP0000351987 MDP0000352745 MDP0000352923 MDP0000353109 MDP0000353341 MDP0000354060 MDP0000354772
MDP0000355115 MDP0000355233 MDP0000355274 MDP0000355291 MDP0000355583 MDP0000356350 MDP0000357281 MDP0000357722 MDP0000357749 MDP0000357925 MDP0000357932 MDP0000358038 MDP0000358046 MDP0000358346 MDP0000358453 MDP0000358480 MDP0000358944 MDP0000359365 MDP0000359492 MDP0000359623 MDP0000360864 MDP0000361351 MDP0000361378 MDP0000361550 MDP0000361944
MDP0000362610 MDP0000362929 MDP0000364671 MDP0000366188 MDP0000366457 MDP0000368108 MDP0000368129 MDP0000368534 MDP0000368628 MDP0000369893 MDP0000369898 MDP0000370643 MDP0000370956 MDP0000372674 MDP0000375136 MDP0000375181 MDP0000376285 MDP0000376704 MDP0000377058 MDP0000377152 MDP0000379015 MDP0000382079 MDP0000383436 MDP0000386314 MDP0000389173
MDP0000394861 MDP0000396787 MDP0000397700 MDP0000398674 MDP0000399934 MDP0000403071 MDP0000407265 MDP0000408507 MDP0000408586 MDP0000408705 MDP0000408851 MDP0000411919 MDP0000411943 MDP0000413020 MDP0000422721 MDP0000422862 MDP0000424951 MDP0000428264 MDP0000428265 MDP0000428601 MDP0000429508 MDP0000429707 MDP0000430634 MDP0000430706 MDP0000433094
MDP0000434560 MDP0000434787 MDP0000435665 MDP0000436492 MDP0000439124 MDP0000439248 MDP0000441945 MDP0000443138 MDP0000444049 MDP0000445552 MDP0000446270 MDP0000446400 MDP0000446914 MDP0000449130 MDP0000451308 MDP0000454220 MDP0000456841 MDP0000457057 MDP0000457380 MDP0000459266 MDP0000462161 MDP0000463035 MDP0000465675 MDP0000466683 MDP0000467241
MDP0000467552 MDP0000468056 MDP0000470041 MDP0000471588 MDP0000475488 MDP0000475886 MDP0000477455 MDP0000477768 MDP0000477811 MDP0000478657 MDP0000479177 MDP0000479478 MDP0000480378 MDP0000481655 MDP0000482907 MDP0000483598 MDP0000483718 MDP0000484026 MDP0000485762 MDP0000486790 MDP0000488066 MDP0000489458 MDP0000490200 MDP0000490463 MDP0000492194
MDP0000493284 MDP0000493838 MDP0000494807 MDP0000497559 MDP0000497569 MDP0000498356 MDP0000498797 MDP0000499189 MDP0000499284 MDP0000502306 MDP0000503107 MDP0000507001 MDP0000507664 MDP0000508070 MDP0000508389 MDP0000508810 MDP0000509016 MDP0000509076 MDP0000509088 MDP0000510393 MDP0000510979 MDP0000511379 MDP0000512282 MDP0000512400 MDP0000512591
MDP0000512800 MDP0000513439 MDP0000514019 MDP0000514115 MDP0000514731 MDP0000515505 MDP0000515581 MDP0000517262 MDP0000517951 MDP0000518228 MDP0000518327 MDP0000521048 MDP0000521389 MDP0000521940 MDP0000523159 MDP0000523628 MDP0000524965 MDP0000526096 MDP0000526829 MDP0000526854 MDP0000528081 MDP0000528429 MDP0000529203 MDP0000529287 MDP0000529390
MDP0000531275 MDP0000531870 MDP0000532260 MDP0000532327 MDP0000532838 MDP0000534076 MDP0000534408 MDP0000534977 MDP0000537191 MDP0000537655 MDP0000538042 MDP0000544795 MDP0000544932 MDP0000544967 MDP0000545106 MDP0000547143 MDP0000547615 MDP0000548204 MDP0000548664 MDP0000548690 MDP0000549333 MDP0000550069 MDP0000550121 MDP0000551192 MDP0000551969
MDP0000555191 MDP0000555942 MDP0000556126 MDP0000556827 MDP0000557234 MDP0000557349 MDP0000558889 MDP0000560119 MDP0000560549 MDP0000563240 MDP0000563283 MDP0000565338 MDP0000569759 MDP0000570037 MDP0000570974 MDP0000575276 MDP0000577242 MDP0000578396 MDP0000578891 MDP0000581293 MDP0000581426 MDP0000581475 MDP0000581822 MDP0000582939 MDP0000583859
MDP0000584042 MDP0000584505 MDP0000586151 MDP0000586630 MDP0000587089 MDP0000588331 MDP0000589319 MDP0000589435 MDP0000590330 MDP0000591257 MDP0000592558 MDP0000592685 MDP0000592961 MDP0000593801 MDP0000595265 MDP0000596439 MDP0000599805 MDP0000600528 MDP0000600580 MDP0000601809 MDP0000602146 MDP0000603181 MDP0000603766 MDP0000603942 MDP0000607144
MDP0000607633 MDP0000609551 MDP0000609912 MDP0000613115 MDP0000614115 MDP0000614535 MDP0000615956 MDP0000617016 MDP0000617020 MDP0000618002 MDP0000621193 MDP0000623330 MDP0000624572 MDP0000624784 MDP0000626149 MDP0000627609 MDP0000628588 MDP0000630155 MDP0000632411 MDP0000633476 MDP0000636927 MDP0000637607 MDP0000639465 MDP0000641167 MDP0000643021
MDP0000643220 MDP0000643327 MDP0000643331 MDP0000644260 MDP0000644621 MDP0000647467 MDP0000647918 MDP0000648253 MDP0000652500 MDP0000652891 MDP0000653471 MDP0000654452 MDP0000654951 MDP0000658623 MDP0000658649 MDP0000660874 MDP0000661925 MDP0000662299 MDP0000666670 MDP0000666968 MDP0000667377 MDP0000668817 MDP0000668914 MDP0000669078 MDP0000670224
MDP0000671040 MDP0000671523 MDP0000672726 MDP0000673414 MDP0000673494 MDP0000674355 MDP0000676131 MDP0000676693 MDP0000680059 MDP0000681081 MDP0000681201 MDP0000681336 MDP0000682817 MDP0000684133 MDP0000684216 MDP0000686485 MDP0000686562 MDP0000686821 MDP0000686894 MDP0000688613 MDP0000689933 MDP0000690140 MDP0000690168 MDP0000693306 MDP0000695512
MDP0000696472 MDP0000697378 MDP0000698560 MDP0000698609 MDP0000700245 MDP0000703330 MDP0000704356 MDP0000705797 MDP0000708887 MDP0000709523 MDP0000712907 MDP0000714778 MDP0000714794 MDP0000716149 MDP0000716675 MDP0000716794 MDP0000717264 MDP0000719154 MDP0000719829 MDP0000719875 MDP0000721702 MDP0000723277 MDP0000723297 MDP0000724699 MDP0000726747
MDP0000726778 MDP0000726820 MDP0000727250 MDP0000732078 MDP0000733595 MDP0000736369 MDP0000737054 MDP0000737390 MDP0000739286 MDP0000741562 MDP0000743459 MDP0000745503 MDP0000745777 MDP0000746564 MDP0000746889 MDP0000748981 MDP0000749099 MDP0000751091 MDP0000753833 MDP0000757379 MDP0000757833 MDP0000758050 MDP0000758582 MDP0000760573 MDP0000761320
MDP0000761828 MDP0000764137 MDP0000764803 MDP0000764876 MDP0000765932 MDP0000767171 MDP0000767722 MDP0000768504 MDP0000769492 MDP0000770211 MDP0000770985 MDP0000771945 MDP0000772001 MDP0000772251 MDP0000772373 MDP0000772634 MDP0000773006 MDP0000775481 MDP0000776452 MDP0000777253 MDP0000781136 MDP0000781460 MDP0000784294 MDP0000785852 MDP0000786110
MDP0000786569 MDP0000789121 MDP0000789766 MDP0000790026 MDP0000790649 MDP0000791571 MDP0000791870 MDP0000795573 MDP0000796282 MDP0000796594 MDP0000799306 MDP0000799658 MDP0000800086 MDP0000800322 MDP0000800474 MDP0000800703 MDP0000802058 MDP0000802803 MDP0000803342 MDP0000804605 MDP0000805832 MDP0000807889 MDP0000807972 MDP0000808238 MDP0000808281
MDP0000809218 MDP0000811021 MDP0000811188 MDP0000812416 MDP0000813172 MDP0000814056 MDP0000814711 MDP0000814937 MDP0000816562 MDP0000817143 MDP0000822021 MDP0000823272 MDP0000824403 MDP0000826328 MDP0000826636 MDP0000826790 MDP0000827347 MDP0000828573 MDP0000828703 MDP0000828993 MDP0000829038 MDP0000831505 MDP0000832385 MDP0000833131 MDP0000835914
MDP0000836444 MDP0000837794 MDP0000838851 MDP0000839021 MDP0000839170 MDP0000840947 MDP0000843750 MDP0000844500 MDP0000846004 MDP0000846034 MDP0000846147 MDP0000846387 MDP0000847059 MDP0000847249 MDP0000848484 MDP0000851476 MDP0000851495 MDP0000851701 MDP0000852369 MDP0000853375 MDP0000854365 MDP0000854541 MDP0000855206 MDP0000855442 MDP0000855506
MDP0000857268 MDP0000857317 MDP0000859733 MDP0000860403 MDP0000862254 MDP0000862464 MDP0000865703 MDP0000866082 MDP0000866256 MDP0000866809 MDP0000866840 MDP0000868587 MDP0000869939 MDP0000870539 MDP0000870909 MDP0000871661 MDP0000872008 MDP0000872787 MDP0000874020 MDP0000874875 MDP0000876794 MDP0000879058 MDP0000879254 MDP0000881614 MDP0000882701
MDP0000883220 MDP0000885462 MDP0000886612 MDP0000887805 MDP0000887896 MDP0000891698 MDP0000891965 MDP0000893755 MDP0000894622 MDP0000895663 MDP0000897255 MDP0000898325 MDP0000899071 MDP0000900531 MDP0000900908 MDP0000901201 MDP0000904452 MDP0000905253 MDP0000905414 MDP0000905605 MDP0000905924 MDP0000906779 MDP0000907447 MDP0000907499 MDP0000907713
MDP0000907785 MDP0000909037 MDP0000909197 MDP0000909697 MDP0000910219 MDP0000910561 MDP0000910638 MDP0000911416 MDP0000913709 MDP0000914416 MDP0000914856 MDP0000916403 MDP0000917277 MDP0000919733 MDP0000920052 MDP0000923039 MDP0000923102 MDP0000923305 MDP0000924890 MDP0000925092 MDP0000925497 MDP0000926304 MDP0000927351 MDP0000927584 MDP0000930114
MDP0000930498 MDP0000930575 MDP0000931302 MDP0000932021 MDP0000932456 MDP0000933138 MDP0000933329 MDP0000937693 MDP0000937920 MDP0000938427 MDP0000939266 MDP0000939414 MDP0000940618 MDP0000941301 MDP0000943304 MDP0000946476 MDP0000951389 MDP0000952010
